Organism: Eudyptes chrysocome. Proteins placed by automatic annotation (unreviewed entries).

Member: purine-nucleoside phosphorylase (EC 2.4.2.1). Genes: PNP (FQV12_0003976, A0A8J4P0M3)
  inosine + phosphate = alpha-D-ribose 1-phosphate + hypoxanthine [RHEA:27646]
  guanosine + phosphate = alpha-D-ribose 1-phosphate + guanine [RHEA:13233]
  2'-deoxyinosine + phosphate = 2-deoxy-alpha-D-ribose 1-phosphate + hypoxanthine [RHEA:27750]
  2'-deoxyguanosine + phosphate = 2-deoxy-alpha-D-ribose 1-phosphate + guanine [RHEA:27738]

Pathway: purine nucleoside salvage (purine metabolism) in Eudyptes chrysocome.
